Awat2
Organism: Rattus norvegicus (translated from human by orthology)
Modification: phosphorylation
Evidence: text mining, prediction, high-throughput screens or automatic expansion of pathway diagrams; not curated as such by hand; the effect may be indirect

Proteins and sites reported downstream:
1. Nos3: Ser1176 [REACH; PMID 28055105]